A KEGG organism pathway
Organism: Treponema denticola (Prokaryotes > Bacteria > Spirochaetota > Treponema)
The steps and any description are KEGG's general ones. This genome's genes are matched to them by orthology.

Genes
TDE_0471: BNR domain protein [K01186; EC 3.2.1.18]
TDE_0480: alpha-L-fucosidase family protein [K01206; EC 3.2.1.51]

This pathway is Other glycan degradation - Treponema denticola.
KEGG pathway tde00511
Class: Metabolism > Glycan biosynthesis and metabolism
